# Vitamin B6 metabolism - Streptomyces armeniacus
KEGG pathway sarm00750
Organism: Streptomyces armeniacus (Prokaryotes > Bacteria > Actinomycetota > Streptomyces)
Genes are placed on KEGG's reference pathway by orthology. The organism may not use every step.
Class: Metabolism > Metabolism of cofactors and vitamins

Reactions
  2-Oxo-3-hydroxy-4-phosphobutanoate <=> O-Phospho-4-hydroxy-L-threonine. O-Phospho-4-hydroxy-L-threonine + 2-Oxoglutarate <=> 2-Oxo-3-hydroxy-4-phosphobutanoate + L-Glutamate (R05085, EC 2.6.1.52). Catalysed by phosphoserine aminotransferase: DVA86_06100.
  Pyridoxine phosphate => Pyridoxal phosphate. Pyridoxine phosphate + Oxygen <=> Hydrogen peroxide + Pyridoxal phosphate (R00278, EC 1.4.3.5). Catalysed by pyridoxamine 5'-phosphate oxidase: pdxH (DVA86_05985).
  D-Ribose 5-phosphate + D-Glyceraldehyde 3-phosphate + L-Glutamine => Pyridoxal phosphate. D-Ribose 5-phosphate + D-Glyceraldehyde 3-phosphate + L-Glutamine <=> Pyridoxal phosphate + L-Glutamate + 3 H2O + Orthophosphate (R10089, EC 4.3.3.6). Catalysed by pyridoxal 5'-phosphate synthase pdxS subunit: DVA86_06600; pyridoxal 5'-phosphate synthase pdxT subunit: DVA86_06605.
  O-Phospho-4-hydroxy-L-threonine => 4-Hydroxy-L-threonine. O-Phospho-4-hydroxy-L-threonine + H2O <=> 4-Hydroxy-L-threonine + Orthophosphate (R05086, EC 4.2.3.1). Catalysed by threonine synthase: DVA86_20640, DVA86_23545, DVA86_33940.
  Pyridoxine <=> Pyridoxal. Pyridoxine + NADP+ <=> Pyridoxal + NADPH + H+ (R01708, EC 1.1.1.65). Catalysed by pyridoxine 4-dehydrogenase: DVA86_13525, DVA86_33470.
  Pyridoxine <=> Pyridoxal. Pyridoxine + Oxygen <=> Pyridoxal + Hydrogen peroxide (R01711, EC 1.4.3.5). Catalysed by pyridoxamine 5'-phosphate oxidase: pdxH.
  Pyridoxamine phosphate => Pyridoxal phosphate. Pyridoxamine phosphate + H2O + Oxygen <=> Pyridoxal phosphate + Ammonia + Hydrogen peroxide (R00277, EC 1.4.3.5). Catalysed by pyridoxamine 5'-phosphate oxidase: pdxH.
  Pyridoxamine <=> Pyridoxal. Pyridoxamine + H2O + Oxygen <=> Pyridoxal + Ammonia + Hydrogen peroxide (R01710, EC 1.4.3.5). Catalysed by pyridoxamine 5'-phosphate oxidase: pdxH.

Modules complete in this genome
  Pyridoxal phosphate biosynthesis, R5P + glyceraldehyde-3P + glutamine => pyridoxal-P (M00916)
